# Valine, leucine and isoleucine degradation - Litchfieldia suaedae
KEGG pathway csua00280
Organism: Litchfieldia suaedae (Prokaryotes > Bacteria > Bacilli > Litchfieldia)
Genes are placed on KEGG's reference pathway by orthology. The organism may not use every step.
Class: Metabolism > Amino acid metabolism

Leucine degradation, leucine => acetoacetate + acetyl-CoA (module M00036, partly present)
1) L-Leucine <=> 4-Methyl-2-oxopentanoate. Reaction R01090. No gene is listed for this step.
2) 4-Methyl-2-oxopentanoate + Enzyme N6-(lipoyl)lysine => [Dihydrolipoyllysine-residue (2-methylpropanoyl)transferase] S-(3-methylbutanoyl)dihydrolipoyllysine. 4-Methyl-2-oxopentanoate + Thiamin diphosphate <=> 3-Methyl-1-hydroxybutyl-ThPP + CO2 (R07601, EC 1.2.4.4). Catalysed by 2-oxoisovalerate dehydrogenase E1 component subunit alpha: IM538_16460; 2-oxoisovalerate dehydrogenase E1 component subunit beta: IM538_12500, IM538_16455. Then: 3-Methyl-1-hydroxybutyl-ThPP + Enzyme N6-(lipoyl)lysine <=> [Dihydrolipoyllysine-residue (2-methylpropanoyl)transferase] S-(3-methylbutanoyl)dihydrolipoyllysine + Thiamin diphosphate (R07602, EC 1.2.4.4). Catalysed by 2-oxoisovalerate dehydrogenase E1 component subunit alpha: IM538_16460; 2-oxoisovalerate dehydrogenase E1 component subunit beta: IM538_12500, IM538_16455.
3) [Dihydrolipoyllysine-residue (2-methylpropanoyl)transferase] S-(3-methylbutanoyl)dihydrolipoyllysine => 3-Methylbutanoyl-CoA + Enzyme N6-(dihydrolipoyl)lysine. 3-Methylbutanoyl-CoA + Enzyme N6-(dihydrolipoyl)lysine <=> CoA + [Dihydrolipoyllysine-residue (2-methylpropanoyl)transferase] S-(3-methylbutanoyl)dihydrolipoyllysine (R04097, EC 2.3.1.168). Catalysed by 2-oxoisovalerate dehydrogenase E2 component (dihydrolipoyl transacylase): IM538_16450.
4) Enzyme N6-(dihydrolipoyl)lysine => Enzyme N6-(lipoyl)lysine. Enzyme N6-(dihydrolipoyl)lysine + NAD+ <=> Enzyme N6-(lipoyl)lysine + NADH + H+ (R07618, EC 1.8.1.4). Catalysed by dihydrolipoyl dehydrogenase: lpdA (IM538_10005), lpdA (IM538_12490), lpdA (IM538_16465).
5) From the product of step 3: 3-Methylbutanoyl-CoA => 3-Methylcrotonyl-CoA. 3-Methylbutanoyl-CoA + FAD <=> 3-Methylcrotonyl-CoA + FADH2 (R04095, EC 1.3.8.7). Catalysed by acyl-CoA dehydrogenase: IM538_04440, IM538_09660.
6) 3-Methylcrotonyl-CoA => 3-Methylglutaconyl-CoA. Reaction R04138. No gene is listed for this step.
7) 3-Methylglutaconyl-CoA <=> (S)-3-Hydroxy-3-methylglutaryl-CoA. Reaction R02085. No gene is listed for this step.
8) (S)-3-Hydroxy-3-methylglutaryl-CoA => Acetoacetate. (S)-3-Hydroxy-3-methylglutaryl-CoA <=> Acetyl-CoA + Acetoacetate (R01360, EC 4.1.3.4). Catalysed by hydroxymethylglutaryl-CoA lyase: IM538_16250.

Propanoyl-CoA metabolism, propanoyl-CoA => succinyl-CoA (module M00741, partly present)
1) Propanoyl-CoA => (S)-Methylmalonyl-CoA. ATP + Propanoyl-CoA + HCO3- <=> ADP + Orthophosphate + (S)-Methylmalonyl-CoA (R01859, EC 6.4.1.3). Catalysed by propionyl-CoA carboxylase beta subunit: IM538_16400.
2) (S)-Methylmalonyl-CoA <=> (R)-Methylmalonyl-CoA. (R)-Methylmalonyl-CoA <=> (S)-Methylmalonyl-CoA (R02765, EC 5.1.99.1). Catalysed by methylmalonyl-CoA/ethylmalonyl-CoA epimerase: mce (IM538_16405).
3) (R)-Methylmalonyl-CoA <=> Succinyl-CoA (R00833, EC 5.4.99.2). Catalysed by methylmalonyl-CoA mutase: scpA (IM538_16435), IM538_16440.

Further reactions
- L-Leucine <=> 4-Methyl-2-oxopentanoate. L-Leucine + H2O + NAD+ <=> 4-Methyl-2-oxopentanoate + Ammonia + NADH + H+ (R01088, EC 1.4.1.9). Catalysed by leucine dehydrogenase: IM538_16475.
- 3-Methyl-2-oxobutanoic acid + Thiamin diphosphate => 2-Methyl-1-hydroxypropyl-ThPP. 3-Methyl-2-oxobutanoic acid + Thiamin diphosphate <=> 2-Methyl-1-hydroxypropyl-ThPP + CO2 (R07599, EC 1.2.4.4). Catalysed by 2-oxoisovalerate dehydrogenase E1 component subunit alpha: IM538_16460; 2-oxoisovalerate dehydrogenase E1 component subunit beta: IM538_12500, IM538_16455.
- 2-Methyl-1-hydroxypropyl-ThPP + Enzyme N6-(lipoyl)lysine <=> [Dihydrolipoyllysine-residue (2-methylpropanoyl)transferase] S-(2-methylpropanoyl)dihydrolipoyllysine + Thiamin diphosphate (R07600, EC 1.2.4.4). Catalysed by 2-oxoisovalerate dehydrogenase E1 component subunit alpha: IM538_16460; 2-oxoisovalerate dehydrogenase E1 component subunit beta: IM538_12500, IM538_16455.
- (S)-3-Methyl-2-oxopentanoic acid + Thiamin diphosphate => 2-Methyl-1-hydroxybutyl-ThPP. (S)-3-Methyl-2-oxopentanoic acid + Thiamin diphosphate <=> 2-Methyl-1-hydroxybutyl-ThPP + CO2 (R07603, EC 1.2.4.4). Catalysed by 2-oxoisovalerate dehydrogenase E1 component subunit alpha: IM538_16460; 2-oxoisovalerate dehydrogenase E1 component subunit beta: IM538_12500, IM538_16455.
- Enzyme N6-(lipoyl)lysine + 2-Methyl-1-hydroxybutyl-ThPP => [Dihydrolipoyllysine-residue (2-methylpropanoyl)transferase] S-(2-methylbutanoyl)dihydrolipoyllysine + Thiamin diphosphate. 2-Methyl-1-hydroxybutyl-ThPP + Enzyme N6-(lipoyl)lysine <=> [Dihydrolipoyllysine-residue (2-methylpropanoyl)transferase] S-(2-methylbutanoyl)dihydrolipoyllysine + Thiamin diphosphate (R07604, EC 1.2.4.4). Catalysed by 2-oxoisovalerate dehydrogenase E1 component subunit alpha: IM538_16460; 2-oxoisovalerate dehydrogenase E1 component subunit beta: IM538_12500, IM538_16455.
- [Dihydrolipoyllysine-residue (2-methylpropanoyl)transferase] S-(2-methylbutanoyl)dihydrolipoyllysine => (S)-2-Methylbutanoyl-CoA + Enzyme N6-(dihydrolipoyl)lysine. (S)-2-Methylbutanoyl-CoA + Enzyme N6-(dihydrolipoyl)lysine <=> CoA + [Dihydrolipoyllysine-residue (2-methylpropanoyl)transferase] S-(2-methylbutanoyl)dihydrolipoyllysine (R03174, EC 2.3.1.168). Catalysed by 2-oxoisovalerate dehydrogenase E2 component (dihydrolipoyl transacylase): IM538_16450.
- (S)-2-Methylbutanoyl-CoA => 2-Methylbut-2-enoyl-CoA. (S)-2-Methylbutanoyl-CoA + Acceptor <=> 2-Methylbut-2-enoyl-CoA + Reduced acceptor (R03172, EC 1.3.8.1, 1.3.8.7). Catalysed by butyryl-CoA dehydrogenase: IM538_22760; acyl-CoA dehydrogenase: IM538_04440, IM538_09660.
- 2-Methylbut-2-enoyl-CoA => (2S,3S)-3-Hydroxy-2-methylbutanoyl-CoA. (2S,3S)-3-Hydroxy-2-methylbutanoyl-CoA <=> 2-Methylbut-2-enoyl-CoA + H2O (R04204, EC 4.2.1.17). Catalysed by enoyl-CoA hydratase: IM538_12565.
- 2-Methylacetoacetyl-CoA => Propanoyl-CoA + Acetyl-CoA. Propanoyl-CoA + Acetyl-CoA <=> CoA + 2-Methylacetoacetyl-CoA (R00927, EC 2.3.1.16). Catalysed by acetyl-CoA acyltransferase: IM538_04455, IM538_20420.
- Acetyl-CoA <=> Acetoacetyl-CoA. 2 Acetyl-CoA <=> CoA + Acetoacetyl-CoA (R00238, EC 2.3.1.16, 2.3.1.9). Catalysed by acetyl-CoA C-acetyltransferase: IM538_04455, IM538_04895, IM538_16245, IM538_22775; acetyl-CoA acyltransferase: IM538_04455, IM538_20420.
- [Dihydrolipoyllysine-residue (2-methylpropanoyl)transferase] S-(2-methylpropanoyl)dihydrolipoyllysine => 2-Methylpropanoyl-CoA + Enzyme N6-(dihydrolipoyl)lysine. 2-Methylpropanoyl-CoA + Enzyme N6-(dihydrolipoyl)lysine <=> CoA + [Dihydrolipoyllysine-residue (2-methylpropanoyl)transferase] S-(2-methylpropanoyl)dihydrolipoyllysine (R02662, EC 2.3.1.168). Catalysed by 2-oxoisovalerate dehydrogenase E2 component (dihydrolipoyl transacylase): IM538_16450.
- 2-Methylpropanoyl-CoA => 2-Methylprop-2-enoyl-CoA. 2-Methylpropanoyl-CoA + Acceptor <=> 2-Methylprop-2-enoyl-CoA + Reduced acceptor (R02661, EC 1.3.8.1, 1.3.8.7). Catalysed by butyryl-CoA dehydrogenase: IM538_22760; acyl-CoA dehydrogenase: IM538_04440, IM538_09660.
- 2-Methylprop-2-enoyl-CoA => (S)-3-Hydroxyisobutyryl-CoA. 2-Methylprop-2-enoyl-CoA + H2O <=> (S)-3-Hydroxyisobutyryl-CoA (R04224, EC 4.2.1.17). Catalysed by enoyl-CoA hydratase: IM538_12565.
- (S)-Methylmalonate semialdehyde => Methylmalonate. (S)-Methylmalonate semialdehyde + NAD+ + H2O <=> Methylmalonate + NADH + H+ (R03869, EC 1.2.1.3). Catalysed by aldehyde dehydrogenase (NAD+): IM538_02505, IM538_12555, IM538_13640.
- 3-Methylcrotonyl-CoA <=> 3-Hydroxyisovaleryl-CoA. 3-Hydroxyisovaleryl-CoA <=> 3-Methylcrotonyl-CoA + H2O (R04137, EC 4.2.1.17). Catalysed by enoyl-CoA hydratase: IM538_12565.
- Acetoacetate <=> Acetoacetyl-CoA. Succinyl-CoA + Acetoacetate <=> Succinate + Acetoacetyl-CoA (R00410, EC 2.8.3.5). Catalysed by 3-oxoacid CoA-transferase subunit A: IM538_16240, IM538_19290; 3-oxoacid CoA-transferase subunit B: IM538_16235, IM538_19285.
- L-Valine <=> 3-Methyl-2-oxobutanoic acid. L-Valine + H2O + NAD+ <=> 3-Methyl-2-oxobutanoic acid + Ammonia + NADH + H+ (R01434, EC 1.4.1.9). Catalysed by leucine dehydrogenase: IM538_16475.
- 2-Methyl-3-oxopropanoate => Propanoyl-CoA. 2-Methyl-3-oxopropanoate + CoA + NAD+ <=> Propanoyl-CoA + CO2 + NADH + H+ (R00922, EC 1.2.1.27). Catalysed by malonate-semialdehyde dehydrogenase (acetylating) / methylmalonate-semialdehyde dehydrogenase: IM538_12220.
